Pathway: Histidine metabolism - Carassius auratus (goldfish)
KEGG pathway caua00340
Organism: Carassius auratus (goldfish) (Eukaryotes > Animals > Fishes > Cypriniformes)
Projected from a reference pathway through KEGG orthologs, so not all of it need apply to this organism.
Class: Metabolism > Amino acid metabolism

Histidine degradation, histidine => N-formiminoglutamate => glutamate (module M00045, complete in this genome)
Step 1: L-Histidine => Urocanate. L-Histidine <=> Urocanate + Ammonia (R01168, EC 4.3.1.3). Catalysed by histidine ammonia-lyase: hal (113043704).
Step 2: Urocanate => 4-Imidazolone-5-propanoate. 4-Imidazolone-5-propanoate <=> Urocanate + H2O (R02914, EC 4.2.1.49). Catalysed by urocanate hydratase: uroc1 (113094598).
Step 3: 4-Imidazolone-5-propanoate => N-Formimino-L-glutamate. 4-Imidazolone-5-propanoate + H2O <=> N-Formimino-L-glutamate (R02288, EC 3.5.2.7). Catalysed by imidazolonepropionase: amdhd1 (113105581).
Step 4: N-Formimino-L-glutamate => N-Formyl-L-glutamate. Reaction R02286. No gene is listed for this step.
Step 5: N-Formyl-L-glutamate => L-Glutamate. Reaction R00525. No gene is listed for this step.
* Alternative to steps 4-5: N-Formimino-L-glutamate <=> L-Glutamate. 5-Formiminotetrahydrofolate + L-Glutamate <=> Tetrahydrofolate + N-Formimino-L-glutamate (R02287, EC 2.1.2.5). Catalysed by glutamate formiminotransferase / formiminotetrahydrofolate cyclodeaminase: 113039469, 113039563.

Further reactions
* Imidazole-4-acetaldehyde => Imidazole-4-acetate. Imidazole-4-acetaldehyde + NAD+ + H2O <=> Imidazole-4-acetate + NADH + H+ (R04065, EC 1.2.1.3). Catalysed by aldehyde dehydrogenase (NAD+): aldh2.2 (113094266), aldh3a1 (113115132), aldh3a2a (113115133), aldh3a2b (113070070), 113038158, 113045885, 113047182, 113047186; aldehyde dehydrogenase family 9 member A1: 113107227, 113069931, aldh9a1b (113046048); aldehyde dehydrogenase family 7 member A1: aldh7a1 (113109506).
* N-Formyl-L-aspartate => L-Aspartate. N-Formyl-L-aspartate + H2O <=> Formate + L-Aspartate (R00526, EC 3.5.1.15). Catalysed by aspartoacylase: 113049733, aspa (113081298).
* Carnosine => L-Histidine. Carnosine + H2O <=> beta-Alanine + L-Histidine (R01166, EC 3.4.13.18). Catalysed by cytosolic nonspecific dipeptidase: 113120098, 113062240.
* L-Histidine => Histamine. L-Histidine <=> Histamine + CO2 (R01167, EC 4.1.1.22). Catalysed by histidine decarboxylase: 113118435.
* Histamine => Imidazole-4-acetaldehyde. Histamine + Oxygen + H2O <=> Imidazole-4-acetaldehyde + Ammonia + Hydrogen peroxide (R02150, EC 1.4.3.22). Catalysed by diamine oxidase: 113042653, 113068779.
* Histamine => N-Methylhistamine. S-Adenosyl-L-methionine + Histamine <=> S-Adenosyl-L-homocysteine + N-Methylhistamine (R02155, EC 2.1.1.8). Catalysed by histamine N-methyltransferase: hnmt (113076734).
* N-Methylhistamine => Methylimidazole acetaldehyde. N-Methylhistamine + H2O + Oxygen <=> Methylimidazole acetaldehyde + Ammonia + Hydrogen peroxide (R04674, EC 1.4.3.22, 1.4.3.4). Catalysed by monoamine oxidase: si:ch211-127i16.2 (113054260), 113108170, mao (113053113); diamine oxidase: 113042653, 113068779.
* Methylimidazole acetaldehyde => Methylimidazoleacetic acid. Methylimidazole acetaldehyde + NAD+ + H2O <=> Methylimidazoleacetic acid + NADH + H+ (R04996, EC 1.2.1.5). Catalysed by aldehyde dehydrogenase (NAD(P)+): aldh3b1 (113047274), 113047241.
* Carnosine => beta-Alanyl-N(pi)-methyl-L-histidine. S-Adenosyl-L-methionine + Carnosine <=> S-Adenosyl-L-homocysteine + beta-Alanyl-N(pi)-methyl-L-histidine (R02144, EC 2.1.1.22). Catalysed by carnosine N-methyltransferase: carnmt1 (113049879), 113091364.

Compounds on the reference map, across all species
L-Glutamate; 2-Oxoglutarate; L-Aspartate; 5-Phospho-alpha-D-ribose 1-diphosphate; L-Histidine; Carnosine; Histamine; N-Formimino-L-glutamate; Urocanate; L-Histidinol; N-Formyl-L-aspartate; N-Formyl-L-glutamate; L-Histidinol phosphate; N(pi)-Methyl-L-histidine; beta-Alanyl-N(pi)-methyl-L-histidine; 3-(Imidazol-4-yl)-2-oxopropyl phosphate; L-Histidinal; 1-(5-Phospho-D-ribosyl)-ATP; Phosphoribosyl-AMP; Imidazole-4-acetate; Imidazol-5-yl-pyruvate; N-Formimino-L-aspartate; 4-Imidazolone-5-propanoate; 1-(5-Phosphoribosyl)imidazole-4-acetate; D-erythro-1-(Imidazol-4-yl)glycerol 3-phosphate; 1-(5'-Phosphoribosyl)-5-amino-4-imidazolecarboxamide; 5-(5-Phospho-D-ribosylaminoformimino)-1-(5-phosphoribosyl)-imidazole-4-carboxamide; N-(5'-Phospho-D-1'-ribulosylformimino)-5-amino-1-(5''-phospho-D-ribosyl)-4-imidazolecarboxamide; N-Methylhistamine; Imidazole-4-acetaldehyde; (1-Ribosylimidazole)-4-acetate; 4-Imidazolone-5-acetate; 4-(beta-Acetylaminoethyl)imidazole; Hydantoin-5-propionate; Imidazole lactate; Ergothioneine; Thiourocanic acid; 4-Oxoglutaramate; Hercynine; Methylimidazole acetaldehyde; Methylimidazoleacetic acid; N-Carbamyl-L-glutamate; Isoglutamine; Formylisoglutamine; Dihydrourocanate; S-(Hercyn-2-yl)-L-cysteine S-oxide; gamma-L-Glutamyl-S-(hercyn-2-yl)-L-cysteine S-oxide

Modules complete in this genome
* Histidine degradation, histidine => N-formiminoglutamate => glutamate (M00045)

Related pathways
* Pentose phosphate pathway; Purine metabolism; Alanine, aspartate and glutamate metabolism
